# Ribosome - Kineothrix sp. MB12-C1
KEGG pathway kib03010
Organism: Kineothrix sp. MB12-C1 (Prokaryotes > Bacteria > Clostridia > Kineothrix)
The steps and any description are KEGG's general ones. This genome's genes are matched to them by orthology.
Only part of this genome's gene assignments is listed here.
Class: Genetic Information Processing > Translation

## Genes
  RBB56_08045: 16S ribosomal RNA [K01977]
  rplA (RBB56_06195): large subunit ribosomal protein L1 [K02863]
  rplJ (RBB56_06185): large subunit ribosomal protein L10 [K02864]
  rplK (RBB56_06200): large subunit ribosomal protein L11 [K02867]
  rplN (RBB56_06025): large subunit ribosomal protein L14 [K02874]
  rplO (RBB56_05980): large subunit ribosomal protein L15 [K02876]
  rplP (RBB56_06040): large subunit ribosomal protein L16 [K02878]
  rplR (RBB56_05995): large subunit ribosomal protein L18 [K02881]
  rplT (RBB56_04330): large subunit ribosomal protein L20 [K02887]
  rplU (RBB56_00525): large subunit ribosomal protein L21 [K02888]
  rplV (RBB56_06050): large subunit ribosomal protein L22 [K02890]
  rplW (RBB56_06065): large subunit ribosomal protein L23 [K02892]
  rplX (RBB56_06020): large subunit ribosomal protein L24 [K02895]
  RBB56_05075: 50S ribosomal protein L25 [K02897]
  rpmA (RBB56_00515): large subunit ribosomal protein L27 [K02899]
  rpmB (RBB56_00720): large subunit ribosomal protein L28 [K02902]
  rpmC (RBB56_06035): large subunit ribosomal protein L29 [K02904]
  rplC (RBB56_06075): large subunit ribosomal protein L3 [K02906]
  rpmD (RBB56_05985): large subunit ribosomal protein L30 [K02907]
  rpmE (RBB56_03560): large subunit ribosomal protein L31 [K02909]
  rpmF (RBB56_17795): large subunit ribosomal protein L32 [K02911]
  rpmG (RBB56_06215): large subunit ribosomal protein L33 [K02913]
  rpmH (RBB56_09385): large subunit ribosomal protein L34 [K02914]
  rpmI (RBB56_04335): large subunit ribosomal protein L35 [K02916]
  rpmJ (RBB56_05950): large subunit ribosomal protein L36 [K02919]
  rplD (RBB56_06070): large subunit ribosomal protein L4 [K02926]
  rplE (RBB56_06015): large subunit ribosomal protein L5 [K02931]
  rplL (RBB56_06180): large subunit ribosomal protein L7/L12 [K02935]
  rplI (RBB56_07760): large subunit ribosomal protein L9 [K02939]
  rpsK (RBB56_05940): small subunit ribosomal protein S11 [K02948]
  rpsL (RBB56_06165): small subunit ribosomal protein S12 [K02950]
  rpsM (RBB56_05945): small subunit ribosomal protein S13 [K02952]
  rpsO (RBB56_01290): small subunit ribosomal protein S15 [K02956]
  rpsP (RBB56_17855): small subunit ribosomal protein S16 [K02959]
  rpsQ (RBB56_06030): small subunit ribosomal protein S17 [K02961]
  rpsR (RBB56_07770): small subunit ribosomal protein S18 [K02963]
  rpsS (RBB56_06055): small subunit ribosomal protein S19 [K02965]
  rpsB (RBB56_01480): small subunit ribosomal protein S2 [K02967]
  rpsT (RBB56_01735): small subunit ribosomal protein S20 [K02968]
  rpsU (RBB56_16395): small subunit ribosomal protein S21 [K02970]
  rpsC (RBB56_06045): small subunit ribosomal protein S3 [K02982]
  rpsD (RBB56_05935): small subunit ribosomal protein S4 [K02986]
  rpsE (RBB56_05990): small subunit ribosomal protein S5 [K02988]
  rpsF (RBB56_07780): small subunit ribosomal protein S6 [K02990]
  rpsG (RBB56_06160): small subunit ribosomal protein S7 [K02992]
  rpsH (RBB56_06005): small subunit ribosomal protein S8 [K02994]
  rpsI (RBB56_05885): small subunit ribosomal protein S9 [K02996]
